Protoporphyrin-IX biosynthesis in Oceanisphaera profunda

Class: Porphyrin-containing compound metabolism. Proteins placed by automatic annotation (unreviewed entries).

Sub-pathway: 5-aminolevulinate from L-glutamyl-tRNA(Glu)
Step 1 of 2: glutamyl-tRNA reductase (EC 1.2.1.70). Genes: hemA (CBP31_12280, A0A1Y0D6X7)
  (S)-4-amino-5-oxopentanoate + tRNA(Glu) + NADP(+) = L-glutamyl-tRNA(Glu) + NADPH + H(+) [RHEA:12344]
Step 2 of 2: glutamate-1-semialdehyde 2,1-aminomutase (EC 5.4.3.8). Genes: hemL (CBP31_05780, A0A1Y0D4R4)
  (S)-4-amino-5-oxopentanoate = 5-aminolevulinate [RHEA:14265]

Sub-pathway: coproporphyrinogen-III from 5-aminolevulinate
Step 1 of 4: porphobilinogen synthase (EC 4.2.1.24). Genes: CBP31_09010 (A0A1Y0D6Q5)
  2 5-aminolevulinate = porphobilinogen + 2 H2O + H(+) [RHEA:24064]
Step 2 of 4: hydroxymethylbilane synthase (EC 2.5.1.61). Genes: hemC (CBP31_07695, A0A1Y0D5S2)
  4 porphobilinogen + H2O = hydroxymethylbilane + 4 NH4(+) [RHEA:13185]
Step 3 of 4: uroporphyrinogen-III synthase (EC 4.2.1.75). Genes: CBP31_07690 (A0A1Y0D642)
  hydroxymethylbilane = uroporphyrinogen III + H2O [RHEA:18965]
Step 4 of 4: uroporphyrinogen decarboxylase (EC 4.1.1.37). Genes: hemE (CBP31_10715, A0A1Y0D7I6)
  uroporphyrinogen III + 4 H(+) = coproporphyrinogen III + 4 CO2 [RHEA:19865]

Sub-pathway: protoporphyrinogen-IX from coproporphyrinogen-III (AdoMet route)
Step 1 of 1: coproporphyrinogen dehydrogenase (EC 1.3.98.3). Genes: CBP31_07935 (A0A1Y0D5S5)
  coproporphyrinogen III + 2 S-adenosyl-L-methionine = protoporphyrinogen IX + 2 5'-deoxyadenosine + 2 L-methionine + 2 CO2 [RHEA:15425]

Sub-pathway: protoporphyrinogen-IX from coproporphyrinogen-III (O2 route)
Step 1 of 1: coproporphyrinogen oxidase (EC 1.3.3.3). Genes: hemF (CBP31_09380, A0A1Y0D5I5)
  coproporphyrinogen III + O2 + 2 H(+) = protoporphyrinogen IX + 2 CO2 + 2 H2O [RHEA:18257]

Sub-pathway: protoporphyrin-IX from protoporphyrinogen-IX
Step 1 of 1: protoporphyrinogen IX dehydrogenase (quinone) (EC 1.3.5.3). Genes: hemG (CBP31_07095, A0A1Y0D5T6)
  protoporphyrinogen IX + 3 a quinone = protoporphyrin IX + 3 a quinol [RHEA:65032]
  protoporphyrinogen IX + 3 a ubiquinone = protoporphyrin IX + 3 a ubiquinol [RHEA:63936]
  protoporphyrinogen IX + 3 a menaquinone = protoporphyrin IX + 3 a menaquinol [RHEA:27409]
